# Viral life cycle - HIV-1 - Gleimia europaea
KEGG pathway geu03250
Organism: Gleimia europaea (Prokaryotes > Bacteria > Actinomycetota > Gleimia)
Genes are placed on KEGG's reference pathway by orthology. The organism may not use every step.
Class: Genetic Information Processing > Information processing in viruses

Genes:
- CJ185_000060: peptidylprolyl isomerase [K03767; EC 5.2.1.8]
